Fatty acids biosynthesis in Cycloclasticus zancles 78-ME

Genome GCF_000442595.1 (Gammaproteobacteria); 15 of 15 orthologous groups present.

- AccA, Acetyl-CoA carboxylase alpha subunit (COG0825; EC 6.4.1.2): CYCME_RS07625 (WP_015005836.1, 319 aa)
  hydrogencarbonate + acetyl-CoA + ATP = malonyl-CoA + ADP + phosphate + H(+)
- AccB, Biotin carboxyl carrier protein (COG0511): CYCME_RS02940 (WP_016390552.1, 149 aa), CYCME_RS09075 (WP_020932821.1, 597 aa)
- AccC, Biotin carboxylase (COG0439; EC 6.3.4.14): CYCME_RS02935 (WP_015006657.1, 446 aa)
  N(6)-biotinyl-L-lysyl-[protein] + hydrogencarbonate + ATP = N(6)-carboxybiotinyl-L-lysyl-[protein] + ADP + phosphate + H(+)
- AccD, Acetyl-CoA carboxylase beta subunit (COG0777; EC 6.4.1.2): CYCME_RS07340 (WP_020932659.1, 307 aa)
  hydrogencarbonate + acetyl-CoA + ATP = malonyl-CoA + ADP + phosphate + H(+)
- FabD, Malonyl CoA-acyl carrier protein transacylase (COG0331; EC 2.3.1.39): CYCME_RS05380 (WP_016390108.1, 312 aa)
  holo-[ACP] + malonyl-CoA = malonyl-[ACP] + CoA
- FabH, 3-oxoacyl-[acyl-carrier-protein] synthase III (COG0332; EC 2.3.1.41;EC 2.3.1.180): CYCME_RS05375 (WP_015006179.1, 320 aa)
  a fatty acyl-[ACP] + malonyl-[ACP] + H(+) = a 3-oxoacyl-[ACP] + holo-[ACP] + CO2; malonyl-[ACP] + acetyl-CoA + H(+) = 3-oxobutanoyl-[ACP] + CO2 + CoA
- FabG, 3-oxoacyl-[acyl-carrier-protein] reductase (COG1028; EC 1.1.1.100): CYCME_RS00480 (WP_223253203.1, 244 aa), CYCME_RS01205 (WP_020931893.1, 262 aa), CYCME_RS01225 (WP_015006978.1, 259 aa), CYCME_RS01245 (WP_015006974.1, 252 aa), CYCME_RS01250 (WP_020931896.1, 272 aa), CYCME_RS04680 (WP_015006314.1, 248 aa), CYCME_RS05385 (WP_015006177.1, 243 aa), CYCME_RS05610 (WP_236886365.1, 62 aa), CYCME_RS05725 (WP_015006066.1, 250 aa), CYCME_RS05805 (WP_015006051.1, 302 aa), CYCME_RS05985 (WP_020932427.1, 256 aa), CYCME_RS05995 (WP_016390211.1, 287 aa), CYCME_RS07895 (WP_223253177.1, 253 aa), CYCME_RS08755 (WP_020932789.1, 260 aa), CYCME_RS09960 (WP_015005368.1, 245 aa), CYCME_RS12440 (WP_020933218.1, 263 aa), CYCME_RS12490 (WP_020933227.1, 260 aa)
  a (3R)-hydroxyacyl-[ACP] + NADP(+) = a 3-oxoacyl-[ACP] + NADPH + H(+)
- FabA, 3-hydroxymyristoyl/3-hydroxydecanoyl-[acyl carrier protein] dehydratase (COG0764; EC 4.2.1.59): CYCME_RS07650 (WP_015005831.1, 149 aa), CYCME_RS10160 (WP_026362564.1, 171 aa)
  a (3R)-hydroxyacyl-[ACP] = a (2E)-enoyl-[ACP] + H2O
- FabI, Enoyl-[acyl-carrier-protein] reductase (COG0623; EC 1.3.1.9): CYCME_RS06285 (WP_020932463.1, 256 aa)
  a 2,3-saturated acyl-[ACP] + NAD(+) = a (2E)-enoyl-[ACP] + NADH + H(+)
- FabB, 3-oxoacyl-[acyl-carrier-protein] synthase (COG0304; EC 2.3.1.41): CYCME_RS05395 (WP_015006175.1, 412 aa), CYCME_RS10155 (WP_020932951.1, 405 aa)
  a fatty acyl-[ACP] + malonyl-[ACP] + H(+) = a 3-oxoacyl-[ACP] + holo-[ACP] + CO2
- PaaJ, Acetyl-CoA acetyltransferase (COG0183; EC 2.3.1.9): CYCME_RS01150 (WP_020931884.1, 387 aa), CYCME_RS05860 (WP_020932403.1, 393 aa), CYCME_RS05940 (WP_015006024.1, 400 aa), CYCME_RS05980 (WP_015006012.1, 390 aa), CYCME_RS06090 (WP_020932440.1, 383 aa), CYCME_RS09205 (WP_020932836.1, 158 aa), CYCME_RS09220 (WP_020932837.1, 233 aa), CYCME_RS10850 (WP_020933040.1, 395 aa)
  2 acetyl-CoA = acetoacetyl-CoA + CoA
- FadB, 3-hydroxyacyl-CoA dehydrogenase (COG1250; EC 1.1.1.35): CYCME_RS09225 (WP_020932838.1, 774 aa)
  a (3S)-3-hydroxyacyl-CoA + NAD(+) = a 3-oxoacyl-CoA + NADH + H(+)
- CaiD, Enoyl-CoA hydratase/carnithine racemase (COG1024; EC 4.2.1.17;EC 4.2.1.149): CYCME_RS05800 (WP_015006052.1, 266 aa), CYCME_RS05875 (WP_081651237.1, 260 aa), CYCME_RS05895 (WP_020932408.1, 263 aa), CYCME_RS05925 (WP_020932414.1, 268 aa), CYCME_RS05990 (WP_051184134.1, 254 aa), CYCME_RS09190 (WP_041933048.1, 264 aa), CYCME_RS09225 (WP_020932838.1, 774 aa), CYCME_RS11390 (WP_220386944.1, 265 aa)
  (1) a 4-saturated-(3S)-3-hydroxyacyl-CoA = a (3E)-enoyl-CoA + H2O. (2) a (3S)-3-hydroxyacyl-CoA = a (2E)-enoyl-CoA + H2O; (R)-carnitinyl-CoA = crotonobetainyl-CoA + H2O
- CaiA, Acyl-CoA dehydrogenase (COG1960; EC 1.3.99.-): CYCME_RS05785 (WP_016390170.1, 390 aa), CYCME_RS05790 (WP_020162235.1, 382 aa), CYCME_RS05795 (WP_015006053.1, 344 aa), CYCME_RS05825 (WP_020932396.1, 380 aa), CYCME_RS05865 (WP_015006039.1, 386 aa), CYCME_RS05880 (WP_020932406.1, 382 aa), CYCME_RS05915 (WP_020932412.1, 386 aa), CYCME_RS06045 (WP_015005999.1, 399 aa), CYCME_RS06050 (WP_020932435.1, 376 aa), CYCME_RS06075 (WP_020932438.1, 388 aa), CYCME_RS09230 (WP_020932839.1, 594 aa), CYCME_RS10295 (WP_020932968.1, 389 aa), CYCME_RS11690 (WP_041933070.1, 589 aa)
- AcpP, Acyl carrier protein (COG0236): CYCME_RS05390 (WP_015006176.1, 78 aa)
